Pathway: selenoamino acid metabolic pathway
Species: Pan paniscus
Database: Rat Genome Database Pathway Ontology annotations
Description: Those metabolic reactions involved in the synthesis, utilization and/or degradation of selenoamino acids - amino acids in which a selenium atom replaces a sulfur atom. Examples include selenocysteine, selenohomocysteine and selenomethionine.
Identifier: PW:0000133
Parent terms: is a metabolic pathway of other amino acids
Evidence codes: ISO sequence orthology

Genes annotated directly: ISO from SMPDB (11):
- MARS1 (methionyl-tRNA synthetase 1)
- CBS (cystathionine beta-synthase)
- CTH (cystathionine gamma-lyase)
- MAT2A (methionine adenosyltransferase 2A)
- PAPSS1 (3'-phosphoadenosine 5'-phosphosulfate synthase 1)
- METTL6 (methyltransferase 6, tRNA N3-cytidine)
- GGT1 (gamma-glutamyltransferase 1)
- MAT2B (methionine adenosyltransferase 2 non-catalytic beta subunit)
- SCLY (selenocysteine lyase)
- AHCY (adenosylhomocysteinase)
- SEPHS2 (selenophosphate synthetase 2)
